Pathway: Taurine and hypotaurine metabolism - Brevundimonas naejangsanensis
KEGG pathway bne00430
Organism: Brevundimonas naejangsanensis (Prokaryotes > Bacteria > Alphaproteobacteria > Brevundimonas)
Derived from the reference map by orthology, which does not show that the pathway is active here.
Class: Metabolism > Metabolism of other amino acids

Reactions
L-Glutamate => 2-Oxoglutarate. L-Glutamate + NAD+ + H2O <=> 2-Oxoglutarate + Ammonia + NADH + H+ (R00243, EC 1.4.1.2). Catalysed by glutamate dehydrogenase: DA69_12360.
Taurine => 5-L-Glutamyl-taurine. (5-L-Glutamyl)-peptide + Taurine <=> Peptide + 5-L-Glutamyl-taurine (R01687, EC 2.3.2.2). Catalysed by gamma-glutamyltranspeptidase / glutathione hydrolase: DA69_08080, DA69_13705, DA69_08700.
L-Alanine <=> Pyruvate. L-Alanine + NAD+ + H2O <=> Pyruvate + Ammonia + NADH + H+ (R00396, EC 1.4.1.1). Catalysed by alanine dehydrogenase: DA69_11340.
